Organism: Homo sapiens
Evidence: text mining, prediction, high-throughput screens or automatic expansion of pathway diagrams; not curated as such by hand

Text-mined or predicted regulation:
Transcription factors without a cited paper, each regulates transcription of [this gene product]: CTCF, E2F1, ETS1, MITF, SPI1, TFAP2C [PAZAR, DoRothEA confidence D]; EGR1 [ENCODE-proximal, PAZAR, DoRothEA confidence D]; MXI1 [ReMap, DoRothEA confidence D]; SIN3A, SRF [ENCODE-proximal]

Target: DPH1
Identifier: Q9BZG8
Protein name: 2-(3-amino-3-carboxypropyl)histidine synthase subunit 1